Organism: Leucobacter komagatae. Proteins placed by automatic annotation (unreviewed entries).

Sub-pathway: IMP from hypoxanthine
Step 1 of 1: hypoxanthine phosphoribosyltransferase (EC 2.4.2.8). Genes: FB468_1512 (A0A542Y5Y8)
  IMP + diphosphate = hypoxanthine + 5-phospho-alpha-D-ribose 1-diphosphate [RHEA:17973]
  GMP + diphosphate = guanine + 5-phospho-alpha-D-ribose 1-diphosphate [RHEA:25424]
Step 1 of 1: hypoxanthine phosphoribosyltransferase (EC 2.4.2.8). Genes: SD72_13405 (A0A0D0IQJ4)
  GMP + diphosphate = guanine + 5-phospho-alpha-D-ribose 1-diphosphate [RHEA:25424]
  IMP + diphosphate = hypoxanthine + 5-phospho-alpha-D-ribose 1-diphosphate [RHEA:17973]

Pathway: IMP biosynthesis via salvage pathway (purine metabolism) in Leucobacter komagatae.
